Pathway: Teichoic acid biosynthesis - Enterobacter bugandensis
KEGG pathway ebg00552
Organism: Enterobacter bugandensis (Prokaryotes > Bacteria > Enterobacteria > Enterobacter)
Genes are placed on KEGG's reference pathway by orthology. The organism may not use every step.
Class: Metabolism > Glycan biosynthesis and metabolism

Reactions
* di-trans,poly-cis-Undecaprenyl diphosphate => di-trans,poly-cis-Undecaprenyl phosphate. di-trans,poly-cis-Undecaprenyl diphosphate + H2O <=> di-trans,poly-cis-Undecaprenyl phosphate + Orthophosphate (R05627, EC 3.6.1.27). Catalysed by undecaprenyl-diphosphatase: FAI37_10055; undecaprenyl-diphosphatase: ybjG (FAI37_22445).
* D-Alanine + (DAG)1 (Glc)2 (GlcNAc)1 (Gro)2 (*)1 (P)2 => (Ala)1 (DAG)1 (Glc)2 (GlcNAc)1 (Gro)2 (*)1 (P)2. ATP + D-Alanine + G13185 <=> AMP + Diphosphate + G13186 (R12812, EC 6.1.1.13). Catalysed by D-alanine--poly(phosphoribitol) ligase subunit 1: FAI37_21615; membrane protein involved in D-alanine export: FAI37_21610; D-alanine--poly(phosphoribitol) ligase subunit 2: FAI37_21620.
* D-Alanine + (DAG)1 (Gal)2 (Glc)1 (Gro)2 (*)1 (P)2 => (Ala)1 (DAG)1 (Gal)2 (Glc)1 (Gro)2 (*)1 (P)2. ATP + D-Alanine + G13192 <=> AMP + Diphosphate + G13193 (R12904, EC 6.1.1.13). Catalysed by D-alanine--poly(phosphoribitol) ligase subunit 1: FAI37_21615; membrane protein involved in D-alanine export: FAI37_21610; D-alanine--poly(phosphoribitol) ligase subunit 2: FAI37_21620.
* UDP-N-acetyl-D-glucosamine + di-trans,poly-cis-Undecaprenyl phosphate => N-Acetyl-alpha-D-glucosaminyl-diphospho-ditrans,octacis-undecaprenol. UDP-N-acetyl-D-glucosamine + di-trans,poly-cis-Undecaprenyl phosphate <=> N-Acetyl-alpha-D-glucosaminyl-diphospho-ditrans,octacis-undecaprenol + UMP (R12859, EC 2.7.8.33). Catalysed by UDP-GlcNAc:undecaprenyl-phosphate/decaprenyl-phosphate GlcNAc-1-phosphate transferase: wecA (FAI37_07560).
* D-Alanine + alpha-Glycosylated WTA => (Ala)1 (Glc)1 (GlcNAc)1 (Gro)2 (ManNAc)1 (*)1 (P)2 (PP-Und)1. ATP + D-Alanine + alpha-Glycosylated WTA <=> AMP + Diphosphate + G13180 (R12863, EC 6.1.1.13). Catalysed by D-alanine--poly(phosphoribitol) ligase subunit 1: FAI37_21615; membrane protein involved in D-alanine export: FAI37_21610; D-alanine--poly(phosphoribitol) ligase subunit 2: FAI37_21620.
* D-Alanine + beta-Glycosylated WTA => (Ala)1 (Glc)1 (GlcNAc)1 (Gro)1 (ManNAc)1 (Rib-ol)2 (*)1 (P)3 (PP-Und)1. ATP + D-Alanine + beta-Glycosylated WTA <=> AMP + Diphosphate + G13171 (R12867, EC 6.1.1.13). Catalysed by D-alanine--poly(phosphoribitol) ligase subunit 1: FAI37_21615; membrane protein involved in D-alanine export: FAI37_21610; D-alanine--poly(phosphoribitol) ligase subunit 2: FAI37_21620.
* D-Alanine + alpha-O-GlcNAcylated WTA => (Ala)1 (GlcNAc)2 (Gro)2 (ManNAc)1 (Rib-ol)1 (*)1 (P)3 (PP-Und)1. ATP + D-Alanine + alpha-O-GlcNAcylated WTA <=> AMP + Diphosphate + G13175 (R12871, EC 6.1.1.13). Catalysed by D-alanine--poly(phosphoribitol) ligase subunit 1: FAI37_21615; membrane protein involved in D-alanine export: FAI37_21610; D-alanine--poly(phosphoribitol) ligase subunit 2: FAI37_21620.
* D-Alanine + beta-O-GlcNAcylated WTA => (Ala)1 (GlcNAc)2 (Gro)2 (ManNAc)1 (Rib-ol)1 (*)1 (P)3 (PP-Und)1. ATP + D-Alanine + beta-O-GlcNAcylated WTA <=> AMP + Diphosphate + G13177 (R12873, EC 6.1.1.13). Catalysed by D-alanine--poly(phosphoribitol) ligase subunit 1: FAI37_21615; membrane protein involved in D-alanine export: FAI37_21610; D-alanine--poly(phosphoribitol) ligase subunit 2: FAI37_21620.
* D-Alanine + (GlcNAc)2 (Gro)2 (ManNAc)1 (Rib-ol)1 (*)1 (P)3 (PP-Und)1 => (Ala)1 (GlcNAc)2 (Gro)2 (ManNAc)1 (Rib-ol)1 (*)1 (P)3 (PP-Und)1. ATP + D-Alanine + G13178 <=> AMP + Diphosphate + G13179 (R12875, EC 6.1.1.13). Catalysed by D-alanine--poly(phosphoribitol) ligase subunit 1: FAI37_21615; membrane protein involved in D-alanine export: FAI37_21610; D-alanine--poly(phosphoribitol) ligase subunit 2: FAI37_21620.
* UDP-N-acetyl-alpha-D-glucosamine => UDP-2-acetamido-4-dehydro-2,6-dideoxyglucose. UDP-N-acetyl-alpha-D-glucosamine <=> UDP-2-acetamido-4-dehydro-2,6-dideoxyglucose + H2O (R10266, EC 4.2.1.135). Catalysed by UDP-N-acetylglucosamine 4,6-dehydratase: FAI37_14540.
